MapMan bin: DNA damage response > base excision repair (BER) > flap structure-specific endonuclease (FEN1)
Species: Schrenkiella parvula
Database: MapMan bin assignment (PLAZA 5.0)
Identifier: 14.5.8
Parent bin: DNA damage response > base excision repair (BER)

Genes assigned to this bin (1):
- Sp2g21320
